D-Amino acid metabolism - Vibrio alfacsensis
KEGG pathway vaf00470
Organism: Vibrio alfacsensis (Prokaryotes > Bacteria > other Gammaproteobacteria > Vibrio)
Projected from a reference pathway through KEGG orthologs, so not all of it need apply to this organism.
Class: Metabolism > Metabolism of other amino acids

Hydroxyproline degradation, trans-4-hydroxy-L-proline => 2-oxoglutarate (module M00948, complete in this genome):
1. Hydroxyproline <=> cis-4-Hydroxy-D-proline (R03296, EC 5.1.1.8). Catalysed by 4-hydroxyproline epimerase: D1115_07890.
2. cis-4-Hydroxy-D-proline => 1-Pyrroline-4-hydroxy-2-carboxylate. cis-4-Hydroxy-D-proline + Acceptor <=> 1-Pyrroline-4-hydroxy-2-carboxylate + Reduced acceptor (R11428, EC 1.5.99.-). Catalysed by D-hydroxyproline dehydrogenase: D1115_07885.
3. 1-Pyrroline-4-hydroxy-2-carboxylate => 2,5-Dioxopentanoate. 1-Pyrroline-4-hydroxy-2-carboxylate + H2O <=> 2,5-Dioxopentanoate + Ammonia (R02280, EC 3.5.4.22). Catalysed by 1-pyrroline-4-hydroxy-2-carboxylate deaminase: D1115_07870.
4. 2,5-Dioxopentanoate => 2-Oxoglutarate. 2,5-Dioxopentanoate + NADP+ + H2O <=> 2-Oxoglutarate + NADPH + H+ (R00264, EC 1.2.1.26). Catalysed by 2,5-dioxopentanoate dehydrogenase: D1115_07895.

Further reactions:
  L-Arginine <=> D-Arginine (R00567, EC 5.1.1.10). Catalysed by amino-acid racemase: D1115_17985.
  L-Alanine <=> D-Alanine (R00401, EC 5.1.1.1). Catalysed by alanine racemase: alr (D1115_01720).
  D-Alanine => D-Alanyl-D-alanine. ATP + 2 D-Alanine <=> ADP + Orthophosphate + D-Alanyl-D-alanine (R01150, EC 6.3.2.4). Catalysed by D-alanine-D-alanine ligase: D1115_18845.
  L-Glutamine <=> D-Glutamine (R00579, EC 5.1.1.10). Catalysed by amino-acid racemase: D1115_17985.
  D-Glutamine => D-Glutamate. D-Glutamine + H2O <=> D-Glutamate + Ammonia (R01579, EC 3.5.1.2). Catalysed by glutaminase: D1115_02465.
  D-Glutamate => UDP-N-acetylmuramoyl-L-alanyl-D-glutamate. ATP + UDP-N-acetylmuramoyl-L-alanine + D-Glutamate <=> ADP + Orthophosphate + UDP-N-acetylmuramoyl-L-alanyl-D-glutamate (R02783, EC 6.3.2.9). Catalysed by UDP-N-acetylmuramoylalanine--D-glutamate ligase: D1115_13050.
  L-Glutamate <=> D-Glutamate (R00260, EC 5.1.1.3). Catalysed by glutamate racemase: D1115_00665.
  L-Serine <=> D-Serine (R00589, EC 5.1.1.10). Catalysed by amino-acid racemase: D1115_17985.
  L-Ornithine <=> D-Ornithine (R00672, EC 5.1.1.10). Catalysed by amino-acid racemase: D1115_17985.
  D-Phenylalanine => Phenylpyruvate. D-Phenylalanine + H2O + Quinone <=> Phenylpyruvate + Ammonia + Hydroquinone (R01374, EC 1.4.5.1). Catalysed by D-amino-acid dehydrogenase: D1115_12225.
  L-Cysteine <=> D-Cysteine (R00903, EC 5.1.1.10). Catalysed by amino-acid racemase: D1115_17985.
  LL-2,6-Diaminoheptanedioate <=> meso-2,6-Diaminoheptanedioate (R02735, EC 5.1.1.7). Catalysed by diaminopimelate epimerase: D1115_00450.
  meso-2,6-Diaminoheptanedioate => L-Lysine. meso-2,6-Diaminoheptanedioate <=> L-Lysine + CO2 (R00451, EC 4.1.1.20). Catalysed by diaminopimelate decarboxylase: lysA (D1115_00445).
  L-Lysine <=> D-Lysine (R00460, EC 5.1.1.10). Catalysed by amino-acid racemase: D1115_17985.

Modules complete in this genome:
  Hydroxyproline degradation, trans-4-hydroxy-L-proline => 2-oxoglutarate (M00948)
